Pathway: Furfural degradation - Rhizorhabdus wittichii RW1
KEGG pathway swi00365
Organism: Rhizorhabdus wittichii RW1 (Prokaryotes > Bacteria > Alphaproteobacteria > Rhizorhabdus)
Derived from the reference map by orthology, which does not show that the pathway is active here.
Class: Metabolism > Xenobiotics biodegradation and metabolism

Reactions:
  Furfural => 2-Furoate. Furfural + H2O + Oxygen <=> 2-Furoate + Hydrogen peroxide (R10212). Catalysed by 5-(hydroxymethyl)furfural/furfural oxidase: Swit_4242.
  5-Hydroxymethyl-2-furaldehyde => 2,5-Furandicarboxylate. 5-Hydroxymethyl-2-furaldehyde + 3 Oxygen + 2 H2O <=> 2,5-Furandicarboxylate + 3 Hydrogen peroxide (R10858, EC 1.1.3.47). Catalysed by 5-(hydroxymethyl)furfural/furfural oxidase: Swit_4242.
